Pyrimidine synthesis in Paeniclostridium sordellii JGS6961
Subsystem of AGORA2 Paeniclostridium sordellii JGS6961, a genome-scale metabolic model of Paeniclostridium sordellii JGS6961, version 2.01. It holds 22 reactions and 16 genes.
Reactions are grouped by the subsystem they have in other AGORA2 strains.

1. Carbamoyl-Phosphate Synthase (Glutamine-Hydrolysing), EC 6.3.5.5
   2 ATP + L-glutamine + H2O + Bicarbonate -> 2 ADP + Carbamoyl phosphate + L-glutamate + 2 H+ + phosphate  (cytoplasm)
   Genes: Paeniclostridium_sordellii_JGS6961__.RAST.CDS.3319 and Paeniclostridium_sordellii_JGS6961__.RAST.CDS.3318

2. aspartate carbamoyltransferase, EC 2.1.3.2
   L-aspartate + Carbamoyl phosphate -> N-Carbamoyl-L-aspartate + H+ + phosphate  (cytoplasm)
   Genes: Paeniclostridium_sordellii_JGS6961__.RAST.CDS.3164

3. Dihydroorotase, EC 3.5.2.3
   (S)-dihydroorotate + H2O <-> N-Carbamoyl-L-aspartate + H+  (cytoplasm)
   Genes: Paeniclostridium_sordellii_JGS6961__.RAST.CDS.3165

4. dihydoorotic acid dehydrogenase (quinone8), EC 1.3.5.2
   (S)-dihydroorotate + Ubiquinone-8 -> Orotate + Ubiquinol-8  (cytoplasm)
   Genes: Paeniclostridium_sordellii_JGS6961__.RAST.CDS.3167 and Paeniclostridium_sordellii_JGS6961__.RAST.CDS.3166

5. Orotidine-5-phosphate pyrophosphate phosphoribosyltransferase, EC 2.4.2.10
   Orotate + 5-Phospho-alpha-D-ribose 1-diphosphate -> Orotidine 5-phosphate + Diphosphate  (cytoplasm)
   Genes: Paeniclostridium_sordellii_JGS6961__.RAST.CDS.3168

6. Orotidine-5-Phosphate Decarboxylase, EC 4.1.1.23
   H+ + Orotidine 5-phosphate -> CO2 + UMP  (cytoplasm)
   Genes: Paeniclostridium_sordellii_JGS6961__.RAST.CDS.3317

7. dihydroorotic acid (menaquinone-8), EC 1.3.5.2
   (S)-dihydroorotate + Menaquinone 8 -> Menaquinol 8 + Orotate  (cytoplasm)
   Genes: Paeniclostridium_sordellii_JGS6961__.RAST.CDS.3167 and Paeniclostridium_sordellii_JGS6961__.RAST.CDS.3166

8. Uridine Kinase (ATP:Uridine), EC 2.7.1.213, 2.7.1.48
   ATP + Uridine -> ADP + H+ + UMP  (cytoplasm)
   Genes: Paeniclostridium_sordellii_JGS6961__.RAST.CDS.2654 or Paeniclostridium_sordellii_JGS6961__.RAST.CDS.2995

9. cytidine kinase (dCTP:Cytidine), EC 2.7.1.48
   Cytidine + dCTP -> CMP + dCDP + H+  (cytoplasm)
   Genes: Paeniclostridium_sordellii_JGS6961__.RAST.CDS.2654

10. cytidine kinase (dUTP:Cytidine), EC 2.7.1.48
   Cytidine + dUTP -> CMP + dUDP + H+  (cytoplasm)
   Genes: Paeniclostridium_sordellii_JGS6961__.RAST.CDS.2654

11. cytidine kinase (dATP:Cytidine), EC 2.7.1.48
   Cytidine + dATP -> CMP + dADP + H+  (cytoplasm)
   Genes: Paeniclostridium_sordellii_JGS6961__.RAST.CDS.2654

12. cytidine kinase (dGTP:Cytidine), EC 2.7.1.48
   Cytidine + dGTP -> CMP + dGDP + H+  (cytoplasm)
   Genes: Paeniclostridium_sordellii_JGS6961__.RAST.CDS.2654

13. cytidine kinase (dTTP:Cytidine), EC 2.7.1.48
   Cytidine + dTTP -> CMP + dTDP + H+  (cytoplasm)
   Genes: Paeniclostridium_sordellii_JGS6961__.RAST.CDS.2654

14. uridine kinase (GTP:Uridine), EC 2.7.1.48
   GTP + Uridine -> GDP + H+ + UMP  (cytoplasm)
   Genes: Paeniclostridium_sordellii_JGS6961__.RAST.CDS.2654 or Paeniclostridium_sordellii_JGS6961__.RAST.CDS.2995

15. uridine kinase (ITP:Uridine), EC 2.7.1.48
   ITP(3-) + Uridine -> H+ + IDP(3-) + UMP  (cytoplasm)
   Genes: Paeniclostridium_sordellii_JGS6961__.RAST.CDS.2654 or Paeniclostridium_sordellii_JGS6961__.RAST.CDS.2995

16. uridine kinase (UTP:Uridine), EC 2.7.1.48
   Uridine + UTP -> H+ + UDP + UMP  (cytoplasm)
   Genes: Paeniclostridium_sordellii_JGS6961__.RAST.CDS.2654

17. uridine kinase (dCTP:Uridine), EC 2.7.1.48
   dCTP + Uridine -> dCDP + H+ + UMP  (cytoplasm)
   Genes: Paeniclostridium_sordellii_JGS6961__.RAST.CDS.2654

18. uridine kinase (dUTP:Uridine), EC 2.7.1.48
   dUTP + Uridine -> dUDP + H+ + UMP  (cytoplasm)
   Genes: Paeniclostridium_sordellii_JGS6961__.RAST.CDS.2654

19. uridine kinase (dATP:Uridine), EC 2.7.1.48
   dATP + Uridine -> dADP + H+ + UMP  (cytoplasm)
   Genes: Paeniclostridium_sordellii_JGS6961__.RAST.CDS.2654

20. uridine kinase (dGTP:Uridine), EC 2.7.1.48
   dGTP + Uridine -> dGDP + H+ + UMP  (cytoplasm)
   Genes: Paeniclostridium_sordellii_JGS6961__.RAST.CDS.2654

21. uridine kinase (dTTP:Uridine), EC 2.7.1.48
   dTTP + Uridine -> dTDP + H+ + UMP  (cytoplasm)
   Genes: Paeniclostridium_sordellii_JGS6961__.RAST.CDS.2654

22. yUMP synthetase, EC 4.2.1.70
   alpha-D-Ribose 5-phosphate + uracil <-> H2O + Pseudouridine 5-phosphate  (cytoplasm)
   Genes: (Paeniclostridium_sordellii_JGS6961__.RAST.CDS.109 and (Paeniclostridium_sordellii_JGS6961__.RAST.CDS.1667 or Paeniclostridium_sordellii_JGS6961__.RAST.CDS.2061)) or (unknown gene and Paeniclostridium_sordellii_JGS6961__.RAST.CDS.1401 and Paeniclostridium_sordellii_JGS6961__.RAST.CDS.2975 and unknown gene and Paeniclostridium_sordellii_JGS6961__.RAST.CDS.2576 and unknown gene)